MapMan bin: Polyamine metabolism > spermidine biosynthesis > S-adenosyl methionine decarboxylase
Species: Panicum hallii
Database: MapMan bin assignment (PLAZA 5.0)
Identifier: 8.2.1
Parent bin: Polyamine metabolism > spermidine biosynthesis

Genes assigned to this bin (4):
- Pahal.1G303200
- Pahal.2G269900
- Pahal.3G113800
- Pahal.7G206900
